Organism: Medicago truncatula
Source: MapMan bin assignment (PLAZA 5.0)

Class-B endo-1,4-beta-glucanase (3):
Medtr1g088190, Medtr8g104820, Medtr3g010330

Class-C endo-1,4-beta-glucanase (2):
Medtr4g074960, Medtr8g099410

MapMan bin: Cell wall organisation > cellulose > cellulose modification
Identifier: 21.1.3
Parent bin: Cell wall organisation > cellulose
Child terms with annotated genes: Cell wall organisation > cellulose > cellulose modification > class-B endo-1,4-beta-glucanase (3); Cell wall organisation > cellulose > cellulose modification > class-C endo-1,4-beta-glucanase (2)
